1,6-anhydro-N-acetylmuramate degradation in Hylemonella gracilis ATCC 19624

Class: Amino-sugar metabolism. Proteins placed by automatic annotation (unreviewed entries).

Member: anhydro-N-acetylmuramic acid kinase (EC 2.7.1.170). Genes: anmK (HGR_10150, F3KU98)
  1,6-anhydro-N-acetyl-beta-muramate + ATP + H2O = N-acetyl-D-muramate 6-phosphate + ADP + H(+) [RHEA:24952]
